L-proline degradation into L-glutamate in Intoshia linei

Class: Amino-acid degradation. Proteins placed by automatic annotation (unreviewed entries).

Sub-pathway: L-glutamate from L-proline
Step 2 of 2: L-glutamate gamma-semialdehyde dehydrogenase (EC 1.2.1.88). Genes: A3Q56_03513 (A0A177B376)
  L-glutamate 5-semialdehyde + NAD(+) + H2O = L-glutamate + NADH + 2 H(+) [RHEA:30235]
